Organism: Pantoea deleyi. Proteins placed by automatic annotation (unreviewed entries).

Sub-pathway: L-threonine from L-aspartate
Step 1 of 5: aspartate kinase (EC 2.7.2.4). Genes: lysC (FJW01_02105, A0A506QQF9)
  L-aspartate + ATP = 4-phospho-L-aspartate + ADP [RHEA:23776]
Step 1 of 5: aspartate kinase (EC 2.7.2.4); homoserine dehydrogenase (EC 1.1.1.3). Genes: thrA (FJW01_08805, A0A506QAT2), FJW01_05450 (A0A506QM97)
  L-aspartate + ATP = 4-phospho-L-aspartate + ADP [RHEA:23776]
  L-homoserine + NAD(+) = L-aspartate 4-semialdehyde + NADH + H(+) [RHEA:15757]
  L-homoserine + NADP(+) = L-aspartate 4-semialdehyde + NADPH + H(+) [RHEA:15761]
Step 2 of 5: aspartate-semialdehyde dehydrogenase (EC 1.2.1.11). Genes: asd (FJW01_21290, A0A506PTB1)
  L-aspartate 4-semialdehyde + phosphate + NADP(+) = 4-phospho-L-aspartate + NADPH + H(+) [RHEA:24284]
Step 4 of 5: homoserine kinase (EC 2.7.1.39). Genes: thrB (FJW01_08800, A0A506QB86)
  L-homoserine + ATP = O-phospho-L-homoserine + ADP + H(+) [RHEA:13985]
Step 5 of 5: threonine synthase (EC 4.2.3.1). Genes: thrC (FJW01_08795, A0A506QBX8)
  O-phospho-L-homoserine + H2O = L-threonine + phosphate [RHEA:10840]

Pathway: L-threonine biosynthesis (amino-acid biosynthesis) in Pantoea deleyi.
